Organism: Candida maltosa Xu316. Proteins placed by automatic annotation (unreviewed entries).

Member: 2-(3-amino-3-carboxypropyl)histidine synthase (EC 2.5.1.108). Genes: G210_1849 (M3IVL0)
  L-histidyl-[translation elongation factor 2] + S-adenosyl-L-methionine = 2-[(3S)-amino-3-carboxypropyl]-L-histidyl-[translation elongation factor 2] + S-methyl-5'-thioadenosine + H(+) [RHEA:36783]
Member: diphthine methyl ester synthase (EC 2.1.1.314). Genes: G210_3311 (M3HGP3)
  2-[(3S)-amino-3-carboxypropyl]-L-histidyl-[translation elongation factor 2] + 4 S-adenosyl-L-methionine = diphthine methyl ester-[translation elongation factor 2] + 4 S-adenosyl-L-homocysteine + 3 H(+) [RHEA:42652]
Member. Genes: G210_1823 (M3HSW8)
  [3Fe-4S](1+)-[protein] + Fe(2+)-[Dph3] = [3Fe-4S](0)-[protein] + Fe(3+)-[Dph3] [RHEA:71235]
  2 [3Fe-4S](0)-[protein] + 2 Fe(2+)-[Dph3] + NADH = 2 [4Fe-4S](1+)-[protein] + 2 [Dph3] + NAD(+) + H(+) [RHEA:71239]
Other members. Genes: G210_2050 (M3HTZ3)

Pathway: peptidyl-diphthamide biosynthesis (protein modification) in Candida maltosa Xu316.
